Fatty acid biosynthesis in Anas platyrhynchos

Class: Lipid metabolism. Proteins placed by automatic annotation (unreviewed entries).

Member: 3-hydroxyacyl-[acyl-carrier-protein] dehydratase (EC 4.2.1.59); 3-oxoacyl-[acyl-carrier-protein] reductase (EC 1.1.1.100); beta-ketoacyl-[acyl-carrier-protein] synthase I (EC 2.3.1.41); [acyl-carrier-protein] S-malonyltransferase (EC 2.3.1.39); enoyl-[acyl-carrier-protein] reductase (NADPH, Re-specific) (EC 1.3.1.39); enoyl-[acyl-carrier-protein] reductase (EC 1.3.1.104); oleoyl-[acyl-carrier-protein] hydrolase (EC 3.1.2.14); [acyl-carrier-protein] S-acetyltransferase (EC 2.3.1.38). Genes: FAS (A0A0D3LZ43)
  a (3R)-hydroxyacyl-[ACP] = a (2E)-enoyl-[ACP] + H2O [RHEA:13097]
  (3R)-hydroxydecanoyl-[ACP] = (2E)-decenoyl-[ACP] + H2O [RHEA:41860]
  a (3R)-hydroxyacyl-[ACP] + NADP(+) = a 3-oxoacyl-[ACP] + NADPH + H(+) [RHEA:17397]
  a fatty acyl-[ACP] + malonyl-[ACP] + H(+) = a 3-oxoacyl-[ACP] + holo-[ACP] + CO2 [RHEA:22836]
  holo-[ACP] + malonyl-CoA = malonyl-[ACP] + CoA [RHEA:41792]
  dodecanoyl-[ACP] + malonyl-[ACP] + H(+) = 3-oxotetradecanoyl-[ACP] + holo-[ACP] + CO2 [RHEA:41884]
  tetradecanoyl-[ACP] + malonyl-[ACP] + H(+) = 3-oxohexadecanoyl-[ACP] + holo-[ACP] + CO2 [RHEA:41900]
  octanoyl-[ACP] + malonyl-[ACP] + H(+) = 3-oxodecanoyl-[ACP] + holo-[ACP] + CO2 [RHEA:41852]
  decanoyl-[ACP] + malonyl-[ACP] + H(+) = 3-oxododecanoyl-[ACP] + holo-[ACP] + CO2 [RHEA:41868]
  hexanoyl-[ACP] + malonyl-[ACP] + H(+) = 3-oxooctanoyl-[ACP] + holo-[ACP] + CO2 [RHEA:41836]
  butanoyl-[ACP] + malonyl-[ACP] + H(+) = 3-oxohexanoyl-[ACP] + holo-[ACP] + CO2 [RHEA:41820]
  a 2,3-saturated acyl-[ACP] + NADP(+) = a (2E)-enoyl-[ACP] + NADPH + H(+) [RHEA:22564]
  (3R)-hydroxyhexadecanoyl-[ACP] = (2E)-hexadecenoyl-[ACP] + H2O [RHEA:41908]
  (3R)-hydroxydodecanoyl-[ACP] = (2E)-dodecenoyl-[ACP] + H2O [RHEA:41876]
  (3R)-hydroxybutanoyl-[ACP] = (2E)-butenoyl-[ACP] + H2O [RHEA:41808]
  (3R)-hydroxyoctanoyl-[ACP] = (2E)-octenoyl-[ACP] + H2O [RHEA:41844]
  3-oxohexadecanoyl-[ACP] + NADPH + H(+) = (3R)-hydroxyhexadecanoyl-[ACP] + NADP(+) [RHEA:41904]
  3-oxobutanoyl-[ACP] + NADPH + H(+) = (3R)-hydroxybutanoyl-[ACP] + NADP(+) [RHEA:41804]
  (3R)-hydroxyhexanoyl-[ACP] = (2E)-hexenoyl-[ACP] + H2O [RHEA:41828]
  3-oxodecanoyl-[ACP] + NADPH + H(+) = (3R)-hydroxydecanoyl-[ACP] + NADP(+) [RHEA:41856]
  (2E)-butenoyl-[ACP] + NADPH + H(+) = butanoyl-[ACP] + NADP(+) [RHEA:41812]
  3-oxohexanoyl-[ACP] + NADPH + H(+) = (3R)-hydroxyhexanoyl-[ACP] + NADP(+) [RHEA:41824]
  hexadecanoyl-[ACP] + malonyl-[ACP] + H(+) = 3-oxooctadecanoyl-[ACP] + holo-[ACP] + CO2 [RHEA:41916]
  3-oxooctanoyl-[ACP] + NADPH + H(+) = (3R)-hydroxyoctanoyl-[ACP] + NADP(+) [RHEA:41840]
  (3R)-hydroxytetradecanoyl-[ACP] = (2E)-tetradecenoyl-[ACP] + H2O [RHEA:41892]
  (2E)-tetradecenoyl-[ACP] + NADPH + H(+) = tetradecanoyl-[ACP] + NADP(+) [RHEA:41896]
  (2E)-octenoyl-[ACP] + NADPH + H(+) = octanoyl-[ACP] + NADP(+) [RHEA:41848]
  (3R)-hydroxyoctadecanoyl-[ACP] = (2E)-octadecenoyl-[ACP] + H2O [RHEA:41924]
  3-oxododecanoyl-[ACP] + NADPH + H(+) = (3R)-hydroxydodecanoyl-[ACP] + NADP(+) [RHEA:41872]
  acetyl-[ACP] + malonyl-[ACP] + H(+) = 3-oxobutanoyl-[ACP] + holo-[ACP] + CO2 [RHEA:41800]
  3-oxotetradecanoyl-[ACP] + NADPH + H(+) = (3R)-hydroxytetradecanoyl-[ACP] + NADP(+) [RHEA:41888]
  (2E)-decenoyl-[ACP] + NADPH + H(+) = decanoyl-[ACP] + NADP(+) [RHEA:41864]
  (2E)-dodecenoyl-[ACP] + NADPH + H(+) = dodecanoyl-[ACP] + NADP(+) [RHEA:41880]
  3-oxooctadecanoyl-[ACP] + NADPH + H(+) = (3R)-hydroxyoctadecanoyl-[ACP] + NADP(+) [RHEA:41920]
  hexadecanoyl-[ACP] + H2O = hexadecanoate + holo-[ACP] + H(+) [RHEA:41932]
  holo-[ACP] + acetyl-CoA = acetyl-[ACP] + CoA [RHEA:41788]
  (2E)-octadecenoyl-[ACP] + NADPH + H(+) = octadecanoyl-[ACP] + NADP(+) [RHEA:41928]
  (2E)-hexenoyl-[ACP] + NADPH + H(+) = hexanoyl-[ACP] + NADP(+) [RHEA:41832]
  (2E)-hexadecenoyl-[ACP] + NADPH + H(+) = hexadecanoyl-[ACP] + NADP(+) [RHEA:41912]
  tetradecanoyl-[ACP] + H2O = tetradecanoate + holo-[ACP] + H(+) [RHEA:30123]
Member: 3-hydroxyacyl-[acyl-carrier-protein] dehydratase (EC 4.2.1.59); 3-oxoacyl-[acyl-carrier-protein] reductase (EC 1.1.1.100); beta-ketoacyl-[acyl-carrier-protein] synthase I (EC 2.3.1.41); [acyl-carrier-protein] S-malonyltransferase (EC 2.3.1.39); enoyl-[acyl-carrier-protein] reductase (NADPH, Re-specific) (EC 1.3.1.39); enoyl-[acyl-carrier-protein] reductase (EC 1.3.1.104); [acyl-carrier-protein] S-acetyltransferase (EC 2.3.1.38); oleoyl-[acyl-carrier-protein] hydrolase (EC 3.1.2.14). Genes: Anapl_02761 (R0KBE2)
  a (3R)-hydroxyacyl-[ACP] = a (2E)-enoyl-[ACP] + H2O [RHEA:13097]
  (3R)-hydroxydecanoyl-[ACP] = (2E)-decenoyl-[ACP] + H2O [RHEA:41860]
  a (3R)-hydroxyacyl-[ACP] + NADP(+) = a 3-oxoacyl-[ACP] + NADPH + H(+) [RHEA:17397]
  a fatty acyl-[ACP] + malonyl-[ACP] + H(+) = a 3-oxoacyl-[ACP] + holo-[ACP] + CO2 [RHEA:22836]
  holo-[ACP] + malonyl-CoA = malonyl-[ACP] + CoA [RHEA:41792]
  tetradecanoyl-[ACP] + malonyl-[ACP] + H(+) = 3-oxohexadecanoyl-[ACP] + holo-[ACP] + CO2 [RHEA:41900]
  octanoyl-[ACP] + malonyl-[ACP] + H(+) = 3-oxodecanoyl-[ACP] + holo-[ACP] + CO2 [RHEA:41852]
  hexanoyl-[ACP] + malonyl-[ACP] + H(+) = 3-oxooctanoyl-[ACP] + holo-[ACP] + CO2 [RHEA:41836]
  dodecanoyl-[ACP] + malonyl-[ACP] + H(+) = 3-oxotetradecanoyl-[ACP] + holo-[ACP] + CO2 [RHEA:41884]
  decanoyl-[ACP] + malonyl-[ACP] + H(+) = 3-oxododecanoyl-[ACP] + holo-[ACP] + CO2 [RHEA:41868]
  butanoyl-[ACP] + malonyl-[ACP] + H(+) = 3-oxohexanoyl-[ACP] + holo-[ACP] + CO2 [RHEA:41820]
  a 2,3-saturated acyl-[ACP] + NADP(+) = a (2E)-enoyl-[ACP] + NADPH + H(+) [RHEA:22564]
  (3R)-hydroxyhexadecanoyl-[ACP] = (2E)-hexadecenoyl-[ACP] + H2O [RHEA:41908]
  (3R)-hydroxytetradecanoyl-[ACP] = (2E)-tetradecenoyl-[ACP] + H2O [RHEA:41892]
  (3R)-hydroxybutanoyl-[ACP] = (2E)-butenoyl-[ACP] + H2O [RHEA:41808]
  (2E)-butenoyl-[ACP] + NADPH + H(+) = butanoyl-[ACP] + NADP(+) [RHEA:41812]
  3-oxohexanoyl-[ACP] + NADPH + H(+) = (3R)-hydroxyhexanoyl-[ACP] + NADP(+) [RHEA:41824]
  hexadecanoyl-[ACP] + malonyl-[ACP] + H(+) = 3-oxooctadecanoyl-[ACP] + holo-[ACP] + CO2 [RHEA:41916]
  (3R)-hydroxyhexanoyl-[ACP] = (2E)-hexenoyl-[ACP] + H2O [RHEA:41828]
  3-oxodecanoyl-[ACP] + NADPH + H(+) = (3R)-hydroxydecanoyl-[ACP] + NADP(+) [RHEA:41856]
  3-oxooctanoyl-[ACP] + NADPH + H(+) = (3R)-hydroxyoctanoyl-[ACP] + NADP(+) [RHEA:41840]
  3-oxohexadecanoyl-[ACP] + NADPH + H(+) = (3R)-hydroxyhexadecanoyl-[ACP] + NADP(+) [RHEA:41904]
  (3R)-hydroxydodecanoyl-[ACP] = (2E)-dodecenoyl-[ACP] + H2O [RHEA:41876]
  3-oxobutanoyl-[ACP] + NADPH + H(+) = (3R)-hydroxybutanoyl-[ACP] + NADP(+) [RHEA:41804]
  (3R)-hydroxyoctanoyl-[ACP] = (2E)-octenoyl-[ACP] + H2O [RHEA:41844]
  holo-[ACP] + acetyl-CoA = acetyl-[ACP] + CoA [RHEA:41788]
  (2E)-hexenoyl-[ACP] + NADPH + H(+) = hexanoyl-[ACP] + NADP(+) [RHEA:41832]
  (2E)-hexadecenoyl-[ACP] + NADPH + H(+) = hexadecanoyl-[ACP] + NADP(+) [RHEA:41912]
  (2E)-octenoyl-[ACP] + NADPH + H(+) = octanoyl-[ACP] + NADP(+) [RHEA:41848]
  (3R)-hydroxyoctadecanoyl-[ACP] = (2E)-octadecenoyl-[ACP] + H2O [RHEA:41924]
  3-oxododecanoyl-[ACP] + NADPH + H(+) = (3R)-hydroxydodecanoyl-[ACP] + NADP(+) [RHEA:41872]
  hexadecanoyl-[ACP] + H2O = hexadecanoate + holo-[ACP] + H(+) [RHEA:41932]
  3-oxooctadecanoyl-[ACP] + NADPH + H(+) = (3R)-hydroxyoctadecanoyl-[ACP] + NADP(+) [RHEA:41920]
  (2E)-decenoyl-[ACP] + NADPH + H(+) = decanoyl-[ACP] + NADP(+) [RHEA:41864]
  (2E)-dodecenoyl-[ACP] + NADPH + H(+) = dodecanoyl-[ACP] + NADP(+) [RHEA:41880]
  acetyl-[ACP] + malonyl-[ACP] + H(+) = 3-oxobutanoyl-[ACP] + holo-[ACP] + CO2 [RHEA:41800]
  3-oxotetradecanoyl-[ACP] + NADPH + H(+) = (3R)-hydroxytetradecanoyl-[ACP] + NADP(+) [RHEA:41888]
  (2E)-octadecenoyl-[ACP] + NADPH + H(+) = octadecanoyl-[ACP] + NADP(+) [RHEA:41928]
  tetradecanoyl-[ACP] + H2O = tetradecanoate + holo-[ACP] + H(+) [RHEA:30123]
  (2E)-tetradecenoyl-[ACP] + NADPH + H(+) = tetradecanoyl-[ACP] + NADP(+) [RHEA:41896]
Member: [acyl-carrier-protein] S-malonyltransferase (EC 2.3.1.39). Genes: Anapl_18411 (R0J6N0), Anapl_16846 (R0J820)
  holo-[ACP] + malonyl-CoA = malonyl-[ACP] + CoA [RHEA:41792]
Member: very-long-chain (3R)-3-hydroxyacyl-CoA dehydratase (EC 4.2.1.134). Genes: Anapl_09717 (R0K3P6), Anapl_08601 (R0K756), Anapl_00913 (R0LAW6), Anapl_07555 (R0LVW0)
  a very-long-chain (3R)-3-hydroxyacyl-CoA = a very-long-chain (2E)-enoyl-CoA + H2O [RHEA:45812]
  (3R)-hydroxyhexadecanoyl-CoA = (2E)-hexadecenoyl-CoA + H2O [RHEA:39159]
